EMBL GEMs Porphyrobacter donghaensis CCH1 A1: Folate Metabolism
Organism: Porphyrobacter donghaensis CCH1 A1
13 reactions and 10 genes.
The model file names no subsystems; reactions are grouped by the subsystem or pathway that their identifiers have in BiGG, VMH, KEGG or MetaCyc, so a group may be only a fragment of its pathway.

- 2-Amino-4-hydroxy-6-(erythro-1,2,3-trihydroxypropyl)dihydropteridine triphosphate + 3 H2O -> Dihydroneopterin + 2 H+ + 3 Phosphate in the cytosol. Alkaline phosphatase  Dihydroneopterin (EC 3.1.3.1), encoded by WP_073974597.1.
- Nicotinamide adenine dinucleotide phosphate - reduced + Folate -> 7,8-Dihydrofolate + Nicotinamide adenine dinucleotide phosphate in the cytosol. Folate reductase (EC 1.5.1.3), encoded by WP_073974218.1.
- Glycolaldehyde + H2O + Nicotinamide adenine dinucleotide -> Glycolate + 2 H+ + Nicotinamide adenine dinucleotide - reduced in the cytosol. Glycolaldehyde dehydrogenase (EC 1.2.1.21), encoded by WP_073973106.1.
- ATP + 2 Amino 4 hydroxy 6 hydroxymethyl 7 8 dihydropteridine -> AMP + H+ + 2 Amino 4 hydroxy 6 hydroxymethyl 7 8 dihydropteridine diphosphate in the cytosol. 2-amino-4-hydroxy-6-hydroxymethyldihydropteridine diphosphokinase, encoded by WP_073978084.1.
- 4-Aminobenzoate + 2 Amino 4 hydroxy 6 hydroxymethyl 7 8 dihydropteridine diphosphate -> Dihydropteroate + Diphosphate in the cytosol. Dihydropteroate synthase (EC 2.5.1.15), encoded by WP_073977136.1 or WP_073978084.1.
- 5,10-Methylenetetrahydrofolate + Nicotinamide adenine dinucleotide phosphate <-> 5,10-Methenyltetrahydrofolate + Nicotinamide adenine dinucleotide phosphate - reduced in the cytosol. Methylenetetrahydrofolate dehydrogenase (NADP) (EC 1.5.1.5), encoded by WP_073973774.1.
- H2O + 5,10-Methenyltetrahydrofolate <-> 10-Formyltetrahydrofolate + H+ in the cytosol. Methenyltetrahydrofolate cyclohydrolase (EC 3.5.4.9), encoded by WP_073973774.1.
- 10-Formyltetrahydrofolate + H2O -> Formate + H+ + 5,6,7,8-Tetrahydrofolate in the cytosol. Formyltetrahydrofolate deformylase (EC 3.5.1.10), encoded by WP_073973351.1.
- H2O + 5,10-Methenyltetrahydrofolate -> 5-Formyltetrahydrofolate + H+ in the cytosol. Tetrahydrofolate aminomethyltransferase (EC 2.1.2.10), encoded by WP_073976037.1.
- 5-Formyltetrahydrofolate + L-Glutamate + H+ -> 5,6,7,8-Tetrahydrofolate + N-Formyl-L-glutamate in the cytosol. 5-Formyltetrahydrofolate (EC 2.1.2.5), no gene assigned.
- 5,10-Methylenetetrahydrofolate + Nicotinamide adenine dinucleotide -> 5,10-Methenyltetrahydrofolate + Nicotinamide adenine dinucleotide - reduced in the cytosol. Methylenetetrahydrofolate dehydrogenase  NAD (EC 1.5.1.15), encoded by WP_081095246.1.
- 2 H+ + 5,10-Methylenetetrahydrofolate + Nicotinamide adenine dinucleotide - reduced -> 5-Methyltetrahydrofolate + Nicotinamide adenine dinucleotide in the cytosol. 5,10-methylenetetrahydrofolate reductase (NADH) (EC 1.5.1.20), encoded by WP_073973404.1.
- H+ + 5,10-Methylenetetrahydrofolate + Nicotinamide adenine dinucleotide - reduced -> 5-Methyltetrahydrofolate + Nicotinamide adenine dinucleotide in the cytosol. 5,10-methylenetetrahydrofolate reductase (NADH) (EC 1.5.1.20), encoded by WP_073973404.1.

Genes: WP_073974597.1, WP_073977136.1, WP_073978084.1, WP_073974218.1, WP_073973351.1, WP_073973106.1, WP_073973774.1, WP_081095246.1, WP_073973404.1, WP_073976037.1